Aminosugar metabolism in Megamonas hypermegale ART12 1
Subsystem of AGORA2 Megamonas hypermegale ART12 1, a genome-scale metabolic model of Megamonas hypermegale ART12 1, version 2.01. It holds 14 reactions and 17 genes.
Reactions are grouped by the subsystem they have in other AGORA2 strains.

1. N-Acetylneuraminate lyase (ACNML), EC 4.1.3.3
   N-acetylneuraminate → N-acetyl-D-mannosamine + Pyruvate  (cytoplasm)
   Genes: 657316.3.peg.1102 and 657316.3.peg.1103

2. N-Acetyl-D-Mannosamine Kinase (AMANK), EC 2.7.1.60
   N-acetyl-D-mannosamine + ATP → N-acetyl-D-mannosamine 6-phosphate(2-) + ADP + proton  (cytoplasm)
   Genes: 657316.3.peg.1097 and 657316.3.peg.1098

3. N-acetylmannosamine 6-phosphate epimerase (AMANAPEr), EC 5.1.3.9
   N-acetyl-D-mannosamine 6-phosphate(2-) ⇌ N-acetyl-D-glucosamine 6-phosphate(2-)  (cytoplasm)
   Genes: 657316.3.peg.1104 and 657316.3.peg.1105

4. N-Acetylglucosamine-6-Phosphate Deacetylase (AGDC), EC 3.5.1.25
   N-acetyl-D-glucosamine 6-phosphate(2-) + Water → Acetate + D-Glucosamine 6-phosphate  (cytoplasm)
   Genes: 657316.3.peg.440

5. Glucosamine-6-Phosphate Deaminase (G6PDA), EC 3.5.99.6
   D-Glucosamine 6-phosphate + Water → D-Fructose 6-phosphate + Ammonium  (cytoplasm)
   Genes: 657316.3.peg.1094

6. Glutamine-Fructose-6-Phosphate Transaminase (GF6PTA), EC 2.6.1.16
   D-Fructose 6-phosphate + L-glutamine → D-Glucosamine 6-phosphate + L-glutamate  (cytoplasm)
   Genes: 657316.3.1482.peg or 657316.3.1483.peg

7. UDP-N-acetyl-D-glucosamine 2-epimerase (Hydrolysis) (UAG2EMA), EC 3.2.1.183, 5.1.3.14, 5.1.3.7
   Water + UDP-N-acetyl-alpha-D-glucosamine(2-) ⇌ N-acetyl-D-mannosamine + proton + UDP  (cytoplasm)
   Genes: 657316.3.peg.471

8. Hexosaminidase (AHEXASE3), EC 3.2.1.52
   N,N-diacetylchitobiose + Water ⇌ 2 N-acetyl-D-glucosamine  (cytoplasm)
   Genes: 657316.3.peg.1826

9. UDP-N-Acetylglucosamine Diphosphorylase (UAGDP), EC 2.7.7.23
   N-Acetyl-D-glucosamine 1-phosphate + proton + UTP → Diphosphate + UDP-N-acetyl-alpha-D-glucosamine(2-)  (cytoplasm)
   Genes: 657316.3.228_5_4.peg

10. UDP-N-acetylglucosamine 2-epimerase (UAG2E), EC 5.1.3.14
   UDP-N-acetyl-alpha-D-glucosamine(2-) ⇌ UDP-N-acetyl-D-mannosamine  (cytoplasm)
   Genes: 657316.3.peg.471

11. beta-1,4-N-acetylmannosaminyltransferase (UACMAMAT), EC 2.4.1.187
   UDP-N-acetyl-D-mannosamine + Undecaprenyl diphospho N-acetyl-glucosamine ⇌ N-Acetyl-beta-D-mannosaminyl-1,4-N-acetyl-D- glucosaminyldiphosphoundecaprenol + proton + UDP  (cytoplasm)
   Genes: 657316.3.peg.2201

12. UDP-N-Acetylglucosamine 4-Epimerase (UAG4E), EC 5.1.3.7
   UDP-N-acetyl-alpha-D-glucosamine(2-) ⇌ UDP-N-acetyl-D-galactosamine(2-)  (cytoplasm)
   Genes: 657316.3.peg.2694

13. UDP-N-acetylglucosamine acyltransferase (UAGAAT), EC 2.3.1.129
   (R)-3-Hydroxytetradecanoyl-[acyl-carrier protein] + UDP-N-acetyl-alpha-D-glucosamine(2-) ⇌ acyl carrier protein + UDP-3-O-(3-hydroxytetradecanoyl)-N-acetylglucosamine  (cytoplasm)
   Genes: 657316.3.peg.880

14. UDP-N-acetylglucosamine 1-carboxyvinyltransferase (EC 2.5.1.7) (UAGCVT_r)
   Phosphoenolpyruvate + UDP-N-acetyl-alpha-D-glucosamine(2-) ⇌ hydrogenphosphate + UDP-N-acetyl-3-O-(1-carboxyvinyl)-D-glucosamine  (cytoplasm)
   Genes: 657316.3.peg.397